Glycosylphosphatidylinositol-anchor biosynthesis in Cystoisospora suis

Class: Glycolipid biosynthesis. Proteins placed by automatic annotation (unreviewed entries).

Other members. Genes: CSUI_005178 (A0A2C6K7R5), CSUI_002194 (A0A2C6KUT2), CSUI_005445 (A0A2C6KV68), CSUI_002069 (A0A2C6KV91), CSUI_006031 (A0A2C6KVX1), CSUI_005272 (A0A2C6KYL6), CSUI_003341 (A0A2C6L166), CSUI_004231 (A0A2C6L1A4), CSUI_000438 (A0A2C6LC79)
